# Penicillin and cephalosporin biosynthesis - Flavobacterium nackdongense
KEGG pathway fnk00311
Organism: Flavobacterium nackdongense (Prokaryotes > Bacteria > Bacteroidota > Flavobacterium)
Genes are placed on KEGG's reference pathway by orthology. The organism may not use every step.
Class: Metabolism > Biosynthesis of other secondary metabolites

Penicillins (Penams) and cephalosporins (cephems) are beta-lactam antibiotics containing 6-aminopenicillanate (6-APA) and 7-aminocephalosporanate (7-ACA) nuclei, respectively. 6-APA and 7-ACA are key intermediates for a variety of semisynthetic penicillin and cephalosporin derivatives. Penicillins are produced only by fungi, while cephalosporins (including cephamycins) are produced by fungi and bacteria. Both antibiotics are synthesized from L-2-aminoadipate, L-cysteine and L-valine through a common pathway. It starts with the condensation of these three amino acids by the non-ribosomal peptide synthetase to form the tripeptide delta-(L-2-aminoadipyl)-L-cysteinyl-D-valine (ACV). The linear ACV tripeptide is then converted to bicyclic isopenicillin N by isopenicillin N synthase, in which the beta-lactam ring is formed. Isopenicillin N is the branch point of penicillin and cephalosporin pathways.

Reactions:
  Isopenicillin N <=> Penicillin N (R04147, EC 5.1.1.17). Catalysed by isopenicillin-N epimerase: E1750_07650.
  Penicillin => 6-Aminopenicillanate. Penicillin + H2O <=> Carboxylate + 6-Aminopenicillanate (R02170, EC 3.5.1.11). Catalysed by penicillin G amidase: E1750_07715.
